Gluconeogenesis in Natrialba magadii ATCC 43099

Genome GCF_000025625.1 (Euryarchaeota); 4 of 6 orthologous groups present.

- PpsA, Phosphoenolpyruvate synthase/pyruvate phosphate dikinase (COG0574; EC 2.7.9.1;EC 2.7.9.2): NMAG_RS12500 (WP_004215197.1, 785 aa), NMAG_RS18455 (WP_004214326.1, 760 aa)
  pyruvate + phosphate + ATP = phosphoenolpyruvate + AMP + diphosphate + H(+); pyruvate + ATP + H2O = phosphoenolpyruvate + AMP + phosphate + 2 H(+)
- PckA, Phosphoenolpyruvate carboxykinase, ATP-dependent (COG1866; EC 4.1.1.49): NMAG_RS16965 (WP_004267753.1, 503 aa)
  oxaloacetate + ATP = phosphoenolpyruvate + ADP + CO2
- Fbp, Fructose-1,6-bisphosphatase (COG0158; EC 3.1.3.11): NMAG_RS11095 (WP_004215562.1, 290 aa), NMAG_RS18450 (WP_004214324.1, 288 aa)
  beta-D-fructose 1,6-bisphosphate + H2O = beta-D-fructose 6-phosphate + phosphate
- SuhB, Archaeal fructose-1,6-bisphosphatase (COG0483; EC 3.1.3.11): NMAG_RS01810 (WP_004213905.1, 607 aa), NMAG_RS03230 (WP_004216434.1, 292 aa)
  beta-D-fructose 1,6-bisphosphate + H2O = beta-D-fructose 6-phosphate + phosphate
Not found in this genome: PckG (COG1274), FbpC (COG3855)
